Organism: Marchantia polymorpha
Source: MapMan bin assignment (MapMan store resource 538)

Aureusidin synthase (56):
mapoly0021s0041, mapoly0121s0019, mapoly0237s0004, mapoly3313s0001, mapoly0145s0011, mapoly0237s0003, mapoly0109s0017, mapoly0220s0002, mapoly0040s0078, mapoly0134s0001, mapoly0071s0077, mapoly0248s0003, mapoly0097s0009, mapoly0212s0002, mapoly0121s0020, mapoly0021s0037, mapoly0237s0005, mapoly0266s0001, mapoly0244s0001, mapoly0094s0040, mapoly0212s0001, mapoly0244s0003, mapoly0021s0034, mapoly0117s0058, mapoly0021s0035,
mapoly0106s0029, mapoly0145s0008, mapoly0117s0055, mapoly0074s0082, mapoly0391s0001, mapoly3320s0001, mapoly2776s0001, mapoly2340s0001, mapoly0145s0009, mapoly0038s0004, mapoly0091s0043, mapoly0266s0004, mapoly0038s0003, mapoly0121s0018, mapoly0121s0017, mapoly0001s0379, mapoly0244s0002, mapoly0038s0002, mapoly0145s0012, mapoly0038s0112, mapoly0595s0001, mapoly0032s0136, mapoly0149s0028, mapoly0038s0001, mapoly0071s0078,
mapoly0080s0086, mapoly0084s0086, mapoly0024s0005, mapoly0206s0001, mapoly0145s0006, mapoly0032s0137

MapMan bin: Secondary metabolism > phenolics > flavonoid biosynthesis > aurones
Identifier: 9.2.2.8
Parent bin: Secondary metabolism > phenolics > flavonoid biosynthesis
Child terms with annotated genes: Secondary metabolism > phenolics > flavonoid biosynthesis > aurones > aureusidin synthase (56)
